Coenzyme A biosynthesis in Nitrosococcus watsonii C-113

Class: Cofactor biosynthesis. Proteins placed by automatic annotation (unreviewed entries).

Sub-pathway: CoA from (R)-pantothenate
Step 1 of 5: pantothenate kinase (EC 2.7.1.33). Genes: coaX (Nwat_0190, D8K8V3)
  (R)-pantothenate + ATP = (R)-4'-phosphopantothenate + ADP + H(+) [RHEA:16373]
Step 3 of 5: phosphopantothenoylcysteine decarboxylase (EC 4.1.1.36); phosphopantothenate--cysteine ligase (CTP) (EC 6.3.2.5). Genes: coaBC (Nwat_3048, D8KC98)
  N-[(R)-4-phosphopantothenoyl]-L-cysteine + H(+) = (R)-4'-phosphopantetheine + CO2 [RHEA:16793]
  (R)-4'-phosphopantothenate + L-cysteine + CTP = N-[(R)-4-phosphopantothenoyl]-L-cysteine + CMP + diphosphate + H(+) [RHEA:19397]
Step 4 of 5: pantetheine-phosphate adenylyltransferase (EC 2.7.7.3). Genes: coaD (Nwat_1729, D8K6S2)
  (R)-4'-phosphopantetheine + ATP + H(+) = 3'-dephospho-CoA + diphosphate [RHEA:19801]
Step 5 of 5: dephospho-CoA kinase (EC 2.7.1.24). Genes: coaE (Nwat_0404, D8KA56)
  3'-dephospho-CoA + ATP = ADP + CoA + H(+) [RHEA:18245]
